Pathway: Sulfur metabolism - Janthinobacterium agaricidamnosum
KEGG pathway jag00920
Organism: Janthinobacterium agaricidamnosum (Prokaryotes > Bacteria > Betaproteobacteria > Janthinobacterium)
The steps and any description are KEGG's general ones. This genome's genes are matched to them by orthology.
Class: Metabolism > Energy metabolism

Sulfur is an essential element for life and the metabolism of organic sulfur compounds plays an important role in the global sulfur cycle. Sulfur occurs in various oxidation states ranging from +6 in sulfate to -2 in sulfide (H2S). Sulfate reduction can occur in both an energy consuming assimilatory pathway and an energy producing dissimilatory pathway. The assimilatory pathway, which is found in a wide range of organisms, produces reduced sulfur compounds for the biosynthesis of S-containing amino acids and does not lead to direct excretion of sulfide. In the dissimilatory pathway, which is restricted to obligatory anaerobic bacterial and archaeal lineages, sulfate (or sulfur) is the terminal electron acceptor of the respiratory chain producing large quantities of inorganic sulfide. Both pathways start from the activation of sulfate by reaction with ATP to form adenylyl sulfate (APS). In the assimilatory pathway APS is converted to 3'-phosphoadenylyl sulfate (PAPS) and then reduced to sulfite, and sulfite is further reduced to sulfide by the assimilatory sulfite reductase. In the dissimilatory pathway APS is directly reduced to sulfite, and sulfite is further reduced to sulfide by the dissimilatory sulfite reductase. The capacity for oxidation of sulfur is quite widespread among bacteria and archaea, comprising phototrophs and chemolithoautotrophs. The SOX (sulfur-oxidation) system is a well-known sulfur oxidation pathway and is found in both photosynthetic and non-photosynthetic sulfur-oxidizing bacteria. Green sulfur bacteria and purple sulfur bacteria carry out anoxygenic photosynthesis with reduced sulfur compounds such as sulfide and elemental sulfur, as well as thiosulfate (in some species with the SOX system), as the electron donor for photoautotrophic growth. In some chemolithoautotrophic sulfur oxidizers (such as Thiobacillus denitrificans), it has been suggested that dissimilatory sulfur reduction enzymes operate in the reverse direction, forming a sulfur oxidation pathway from sulfite to APS and then to sulfate.

Assimilatory sulfate reduction, sulfate => H2S (module M00176, complete in this genome):
(1) Sulfate <=> Adenylyl sulfate. ATP + Sulfate <=> Diphosphate + Adenylyl sulfate (R00529, EC 2.7.7.4). Catalysed by sulfate adenylyltransferase subunit 1: cysN (GJA_3931); sulfate adenylyltransferase subunit 2: cysD (GJA_3930).
(2) Adenylyl sulfate => 3'-Phosphoadenylyl sulfate. ATP + Adenylyl sulfate <=> ADP + 3'-Phosphoadenylyl sulfate (R00509, EC 2.7.1.25). Catalysed by adenylylsulfate kinase: cysC (GJA_2960).
(3) 3'-Phosphoadenylyl sulfate => Sulfite. Thioredoxin + 3'-Phosphoadenylyl sulfate <=> Thioredoxin disulfide + Sulfite + Adenosine 3',5'-bisphosphate (R02021, EC 1.8.4.8). Catalysed by phosphoadenosine phosphosulfate reductase: cysH (GJA_3929).
(4) Sulfite <=> Hydrogen sulfide. Hydrogen sulfide + 3 NADP+ + 3 H2O <=> Sulfite + 3 NADPH + 3 H+ (R00858, EC 1.8.1.2). Catalysed by sulfite reductase (NADPH) flavoprotein alpha-component: GJA_3023, GJA_3638; sulfite reductase (NADPH) hemoprotein beta-component: GJA_3927.

Cysteine biosynthesis, serine => cysteine (module M00021, complete in this genome):
(1) L-Serine => O-Acetyl-L-serine. L-Serine + Acetyl-CoA <=> O-Acetyl-L-serine + CoA (R00586, EC 2.3.1.30). Catalysed by serine O-acetyltransferase: GJA_1805, cysE (GJA_3125), GJA_4799.
(2) O-Acetyl-L-serine + Hydrogen sulfide => L-Cysteine. O-Acetyl-L-serine + Hydrogen sulfide <=> L-Cysteine + Acetate (R00897, EC 2.5.1.47). Catalysed by cysteine synthase: cysK (GJA_544).

Dimethylsulfoniopropionate (DMSP) degradation, demethylation pathway, DMSP => methanethiol (module M00990, partly present):
(1) S,S-Dimethyl-beta-propiothetin => 3-(Methylthio)propanoate. Reaction R10333. No gene is listed for this step.
(2) 3-(Methylthio)propanoate => 3-(Methylthio)propanoyl-CoA. ATP + 3-(Methylthio)propanoate + CoA <=> AMP + Diphosphate + 3-(Methylthio)propanoyl-CoA (R10820, EC 6.2.1.44). Catalysed by 3-(methylthio)propionyl---CoA ligase: GJA_2419, GJA_3017, GJA_3515.
(3) 3-(Methylthio)propanoyl-CoA => 3-(Methylthio)acryloyl-CoA. 3-(Methylthio)propanoyl-CoA + Acceptor <=> 3-(Methylthio)acryloyl-CoA + Reduced acceptor (R11130, EC 1.3.99.41). Catalysed by 3-(methylsulfanyl)propanoyl-CoA dehydrogenase: GJA_4176, GJA_4836.
(4) 3-(Methylthio)acryloyl-CoA => Methanethiol + Acetaldehyde. Reaction R10936. No gene is listed for this step.

Further reactions:
* Thiosulfate => Sulfite. Thiosulfate + Cyanide ion <=> Sulfite + Thiocyanate (R01931, EC 2.8.1.1). Catalysed by thiosulfate/3-mercaptopyruvate sulfurtransferase: GJA_4560.
* L-Homoserine => O-Succinyl-L-homoserine. Succinyl-CoA + L-Homoserine <=> CoA + O-Succinyl-L-homoserine (R01777, EC 2.3.1.46). Catalysed by homoserine O-acetyltransferase/O-succinyltransferase: metX (GJA_4672).
* Alkanesulfonate => Sulfite. Alkanesulfonate + Reduced FMN + Oxygen <=> Aldehyde + FMN + Sulfite + H2O (R07210, EC 1.14.14.5). Catalysed by FMN reductase: emoB (GJA_1815), GJA_5301; alkanesulfonate monooxygenase: GJA_1715, ssuD (GJA_1817).
* Methanesulfonic acid => Sulfite. Methanesulfonic acid + Reduced FMN + Oxygen <=> FMN + Sulfite + H2O + Formaldehyde (R10206, EC 1.14.14.34, 1.14.14.5). Catalysed by FMN reductase: emoB, GJA_5301; alkanesulfonate monooxygenase: GJA_1715, ssuD.

Other genes on the map:
* GJA_1888: sulfate ABC transporter, sulfate-binding family protein [K02048]
* GJA_1155: sulfate ABC transporter, sulfate-binding family protein [K23163]
* cysT (GJA_1158): sulfate ABC transporter, permease protein CysT [K02046]
* cysW (GJA_1159): sulfate ABC transporter, permease protein CysW [K02047]
* cysA (GJA_1160): sulfate ABC transporter, ATP-binding family protein [K02045; EC 7.3.2.3]
* GJA_1721: ABC transporter, substrate-binding protein, aliphatic sulphonate [K15553]
* ssuA (GJA_1723): periplasmic substrate-binding component of ABC-type sulfonate/nitrate/taurine transport system [K15553]
* GJA_1816: ABC transporter, substrate-binding , aliphatic sulfonates family protein [K15553]
* tauA (GJA_480): ABC-type nitrate/sulfonate/bicarbonate transport system, periplasmic component protein [K15553]
* ssuC (GJA_1712): putative aliphatic sulfonates transport permease protein ssuC [K15554]
* ssuC (GJA_1818): putative aliphatic sulfonates transport permease protein ssuC [K15554]
* GJA_482: binding--dependent transport system inner membrane component family protein [K15554]
* GJA_1713: ABC transporter family protein [K15555; EC 7.6.2.14]
* ssuB (GJA_1819): aliphatic sulfonates import ATP-binding protein SsuB [K15555; EC 7.6.2.14]
* GJA_481: ABC transporter family protein [K15555; EC 7.6.2.14]

Modules complete in this genome:
* Cysteine biosynthesis, serine => cysteine (M00021)
* Assimilatory sulfate reduction, sulfate => H2S (M00176)
